A KEGG organism pathway
Organism: Rhizobium binae (Prokaryotes > Bacteria > Alphaproteobacteria > Rhizobium)
The steps and any description are KEGG's general ones. This genome's genes are matched to them by orthology.

Reaction sequence 1
1. L-Aspartate => 4-Phospho-L-aspartate. ATP + L-Aspartate <=> ADP + 4-Phospho-L-aspartate (R00480, EC 2.7.2.4). Catalysed by aspartate kinase: J2J99_19920, J2J99_29790.
2. 4-Phospho-L-aspartate => L-Aspartate 4-semialdehyde. L-Aspartate 4-semialdehyde + Orthophosphate + NADP+ <=> 4-Phospho-L-aspartate + NADPH + H+ (R02291, EC 1.2.1.11). Catalysed by aspartate-semialdehyde dehydrogenase: J2J99_21840, J2J99_29795.
3. L-Aspartate 4-semialdehyde <=> L-Homoserine. L-Homoserine + NAD+ <=> L-Aspartate 4-semialdehyde + NADH + H+ (R01773, EC 1.1.1.3). Catalysed by homoserine dehydrogenase: J2J99_09735. Alternatively: L-Homoserine + NADP+ <=> L-Aspartate 4-semialdehyde + NADPH + H+ (R01775, EC 1.1.1.3). Catalysed by homoserine dehydrogenase: J2J99_09735.
4. L-Homoserine => O-Phospho-L-homoserine. ATP + L-Homoserine <=> ADP + O-Phospho-L-homoserine (R01771, EC 2.7.1.39). Catalysed by homoserine kinase type II: J2J99_05065.
5. O-Phospho-L-homoserine => L-Threonine. O-Phospho-L-homoserine + H2O <=> L-Threonine + Orthophosphate (R01466, EC 4.2.3.1). Catalysed by threonine synthase: J2J99_05150.

Reaction sequence 2
1. Ectoine => N(alpha)-Acetyl-L-2,4-diaminobutyrate. Ectoine + H2O <=> N(alpha)-Acetyl-L-2,4-diaminobutyrate (R09800, EC 3.5.4.44). Catalysed by ectoine hydrolase: doeA (J2J99_22090), J2J99_30815, J2J99_30825, J2J99_30865, J2J99_31785, J2J99_31800.
2. N(alpha)-Acetyl-L-2,4-diaminobutyrate => L-2,4-Diaminobutanoate. N(alpha)-Acetyl-L-2,4-diaminobutyrate + H2O <=> L-2,4-Diaminobutanoate + Acetate (R09801, EC 3.5.1.125). Catalysed by N2-acetyl-L-2,4-diaminobutanoate deacetylase: doeB (J2J99_22095).
3. L-2,4-Diaminobutanoate => L-Aspartate 4-semialdehyde. L-Glutamate + L-Aspartate 4-semialdehyde <=> 2-Oxoglutarate + L-2,4-Diaminobutanoate (R06977, EC 2.6.1.76). Catalysed by diaminobutyrate-2-oxoglutarate transaminase: ectB (J2J99_29880); L-2,4-diaminobutyrate transaminase: J2J99_22035, J2J99_31695.
4. L-Aspartate 4-semialdehyde => L-Aspartate. L-Aspartate 4-semialdehyde + NAD+ + H2O <=> L-Aspartate + NADH + H+ (R09805, EC 1.2.1.-). Catalysed by aspartate-semialdehyde dehydrogenase: J2J99_22040.

Reaction sequence 3
1. 3-Phospho-D-glycerate <=> 3-Phosphonooxypyruvate. 3-Phospho-D-glycerate + NAD+ <=> 3-Phosphonooxypyruvate + NADH + H+ (R01513, EC 1.1.1.95). Catalysed by D-3-phosphoglycerate dehydrogenase / 2-oxoglutarate reductase: J2J99_18305, J2J99_25340.
2. 3-Phosphonooxypyruvate <=> O-Phospho-L-serine. O-Phospho-L-serine + 2-Oxoglutarate <=> 3-Phosphonooxypyruvate + L-Glutamate (R04173, EC 2.6.1.52). Catalysed by phosphoserine aminotransferase: J2J99_18310.
3. O-Phospho-L-serine => L-Serine. O-Phospho-L-serine + H2O <=> L-Serine + Orthophosphate (R00582, EC 3.1.3.3). Catalysed by phosphoserine phosphatase: serB (J2J99_14710).

Reaction sequence 4
1. Choline => Betaine aldehyde. Choline + Acceptor <=> Betaine aldehyde + Reduced acceptor (R01025, EC 1.1.99.1). Catalysed by choline dehydrogenase: betA (J2J99_05975).
2. Betaine aldehyde => Betaine. Betaine aldehyde + NAD+ + H2O <=> Betaine + NADH + 2 H+ (R02565, EC 1.2.1.8). Catalysed by betaine-aldehyde dehydrogenase: betB (J2J99_05980). Alternatively: Betaine aldehyde + NADP+ + H2O <=> Betaine + NADPH + 2 H+ (R02566, EC 1.2.1.8). Catalysed by betaine-aldehyde dehydrogenase: betB.

Reaction sequence 5
1. Glycine + Lipoylprotein <=> [Protein]-S8-aminomethyldihydrolipoyllysine + CO2 (R03425, EC 1.4.4.2). Catalysed by glycine cleavage system P protein (glycine dehydrogenase): gcvP (J2J99_11715).
2. [Protein]-S8-aminomethyldihydrolipoyllysine + Tetrahydrofolate <=> Dihydrolipoylprotein + 5,10-Methylenetetrahydrofolate + Ammonia (R04125, EC 2.1.2.10). Catalysed by glycine cleavage system T protein (aminomethyltransferase): gcvT (J2J99_11705).
3. Dihydrolipoylprotein => Lipoylprotein. Dihydrolipoylprotein + NAD+ <=> Lipoylprotein + NADH + H+ (R03815, EC 1.8.1.4). Catalysed by dihydrolipoyl dehydrogenase: lpdA (J2J99_10140), J2J99_20590, lpdA (J2J99_24695).
4. From the substrate of step 2: Glycine + Tetrahydrofolate => Ammonia + 5,10-Methylenetetrahydrofolate. Glycine + Tetrahydrofolate + NAD+ <=> 5,10-Methylenetetrahydrofolate + Ammonia + CO2 + NADH + H+ (R01221, EC 1.4.1.27). Catalysed by glycine cleavage system P protein (glycine dehydrogenase): gcvP; dihydrolipoyl dehydrogenase: lpdA, J2J99_20590; glycine cleavage system T protein (aminomethyltransferase): gcvT; glycine cleavage system H protein: gcvH (J2J99_11710).

Reaction sequence 6 (genes listed for only part of it)
1. Betaine => N,N-Dimethylglycine. Betaine + NADH + H+ + Oxygen <=> N,N-Dimethylglycine + NAD+ + Formaldehyde + H2O (R13016, EC 1.14.13.251). Catalysed by glycine betaine monooxygenase A: J2J99_04770; glycine betaine monooxygenase B: J2J99_30985.
2. N,N-Dimethylglycine => Sarcosine. Reaction R01564 or R01565 or R13028. No gene is listed for this step.
3. Sarcosine => Glycine. Sarcosine + H2O + Oxygen <=> Glycine + Formaldehyde + Hydrogen peroxide (R00610, EC 1.5.3.1). Catalysed by sarcosine oxidase, subunit alpha: J2J99_19100; sarcosine oxidase, subunit beta: J2J99_19110; sarcosine oxidase, subunit delta: J2J99_19105; sarcosine oxidase, subunit gamma: J2J99_19095. Alternatively: Sarcosine + Tetrahydrofolate + Oxygen <=> Glycine + 5,10-Methylenetetrahydrofolate + Hydrogen peroxide (R12967, EC 1.5.3.24). Catalysed by sarcosine oxidase, subunit alpha: J2J99_19100; sarcosine oxidase, subunit beta: J2J99_19110; sarcosine oxidase, subunit delta: J2J99_19105; sarcosine oxidase, subunit gamma: J2J99_19095.
4. Glycine <=> L-Serine. 5,10-Methylenetetrahydrofolate + Glycine + H2O <=> Tetrahydrofolate + L-Serine (R00945, EC 2.1.2.1). Catalysed by glycine hydroxymethyltransferase: J2J99_07760.
5. L-Serine => Pyruvate. L-Serine <=> Pyruvate + Ammonia (R00220, EC 4.3.1.17, 4.3.1.19). Catalysed by L-serine dehydratase: J2J99_11570; threonine dehydratase: ilvA (J2J99_09125), J2J99_18750, eutB (J2J99_22080); L-serine/L-threonine ammonia-lyase: J2J99_21815.

Further reactions
- N(gamma)-Acetyldiaminobutyrate => Ectoine. N(gamma)-Acetyldiaminobutyrate <=> H2O + Ectoine (R06979, EC 4.2.1.108). Catalysed by L-ectoine synthase: J2J99_04890.
- 5-Hydroxyectoine <=> (2S,3S)-2-Acetamido-3-hydroxy-4-aminobutyrate. 5-Hydroxyectoine + H2O <=> (2S,3S)-2-Acetamido-3-hydroxy-4-aminobutyrate (R13638, EC 3.5.4.44). Catalysed by ectoine hydrolase: doeA, J2J99_30815, J2J99_30825, J2J99_30865, J2J99_31785, J2J99_31800.
- (2S,3S)-2-Acetamido-3-hydroxy-4-aminobutyrate => 4-Amino-L-allothreonine. (2S,3S)-2-Acetamido-3-hydroxy-4-aminobutyrate + H2O <=> 4-Amino-L-allothreonine + Acetate (R13639, EC 3.5.1.125). Catalysed by N2-acetyl-L-2,4-diaminobutanoate deacetylase: doeB.
- L-Threonine <=> Glycine. L-Threonine <=> Glycine + Acetaldehyde (R00751, EC 4.1.2.48). Catalysed by threonine aldolase: J2J99_18910.
- Glycine <=> L-2-Amino-3-oxobutanoic acid. Acetyl-CoA + Glycine <=> CoA + L-2-Amino-3-oxobutanoic acid (R00371, EC 2.3.1.29). Catalysed by glycine C-acetyltransferase: J2J99_15490.
- Aminoacetone => Methylglyoxal. Aminoacetone + H2O + Oxygen <=> Methylglyoxal + Ammonia + Hydrogen peroxide (R02529, EC 1.4.3.4). Catalysed by monoamine oxidase: J2J99_28695.
- Glycine => 5-Aminolevulinate. Succinyl-CoA + Glycine <=> 5-Aminolevulinate + CoA + CO2 (R00830, EC 2.3.1.37). Catalysed by 5-aminolevulinate synthase: hemA (J2J99_20390), hemA (J2J99_26195).
- Glycine <=> L-Allothreonine. L-Allothreonine <=> Glycine + Acetaldehyde (R06171, EC 4.1.2.48). Catalysed by threonine aldolase: J2J99_18910.
- L-Threonine => 2-Oxobutanoate. L-Threonine <=> 2-Oxobutanoate + Ammonia (R00996, EC 4.3.1.19). Catalysed by threonine dehydratase: ilvA, J2J99_18750, eutB; L-serine/L-threonine ammonia-lyase: J2J99_21815.
- L-Threonine => L-2-Amino-3-oxobutanoic acid. L-Threonine + NAD+ <=> L-2-Amino-3-oxobutanoic acid + NADH + H+ (R01465, EC 1.1.1.103). Catalysed by threonine 3-dehydrogenase: tdh (J2J99_15485).
- L-Serine => Phosphatidylserine. CDP-diacylglycerol + L-Serine <=> CMP + Phosphatidylserine (R01800, EC 2.7.8.8). Catalysed by CDP-diacylglycerol---serine O-phosphatidyltransferase: pssA (J2J99_07310).
- L-Serine => L-Tryptophan. L-Serine + Indoleglycerol phosphate <=> L-Tryptophan + D-Glyceraldehyde 3-phosphate + H2O (R02722, EC 4.2.1.20). Catalysed by tryptophan synthase alpha chain: trpA (J2J99_00115); tryptophan synthase beta chain: trpB (J2J99_00110).
- D-Glycerate <=> Hydroxypyruvate. D-Glycerate + NAD+ <=> Hydroxypyruvate + NADH + H+ (R01388, EC 1.1.1.81). Catalysed by glyoxylate/hydroxypyruvate reductase: J2J99_01110, J2J99_23835.
- D-Glycerate <=> Hydroxypyruvate. D-Glycerate + NADP+ <=> Hydroxypyruvate + NADPH + H+ (R01392, EC 1.1.1.79, 1.1.1.81). Catalysed by glyoxylate/hydroxypyruvate reductase: J2J99_01110, J2J99_23835.
- D-Glycerate => 2-Phospho-D-glycerate. D-Glycerate + ATP <=> 2-Phospho-D-glycerate + ADP (R08572, EC 2.7.1.165). Catalysed by glycerate 2-kinase: J2J99_09335.
- 2-Phospho-D-glycerate <=> 3-Phospho-D-glycerate (R01518, EC 5.4.2.11). Catalysed by 2,3-bisphosphoglycerate-dependent phosphoglycerate mutase: J2J99_01060, J2J99_12270.

Compounds on the reference map, across all species
CO2; Ammonia; Pyruvate; Glycine; Glyoxylate; L-Aspartate; L-Serine; L-Tryptophan; L-Cysteine; Tetrahydrofolate; 2-Oxobutanoate; Choline; 5,10-Methylenetetrahydrofolate; Hydroxypyruvate; L-Threonine; 3-Phospho-D-glycerate; Sarcosine; D-Glycerate; L-Homoserine; Creatine; 5-Aminolevulinate; L-Aspartate 4-semialdehyde; Methylglyoxal; Betaine aldehyde; Guanidinoacetate; 2-Phospho-D-glycerate; Betaine; D-Serine; 1,3-Diaminopropane; O-Phospho-L-serine; N,N-Dimethylglycine; O-Phospho-L-homoserine; [Protein]-S8-aminomethyldihydrolipoyllysine; Aminoacetone; Lipoylprotein; L-Cystathionine; Phosphatidylserine; Dihydrolipoylprotein; 4-Phospho-L-aspartate; (R)-1-Aminopropan-2-ol; 3-Phosphonooxypyruvate; L-2,4-Diaminobutanoate; L-2-Amino-3-oxobutanoic acid; L-Allothreonine; Ectoine; N(gamma)-Acetyldiaminobutyrate; 5-Hydroxyectoine; N(alpha)-Acetyl-L-2,4-diaminobutyrate

This pathway is Glycine, serine and threonine metabolism - Rhizobium binae.
KEGG pathway rbq00260
Class: Metabolism > Amino acid metabolism

Serine is derived from 3-phospho-D-glycerate, an intermediate of glycolysis, and glycine is derived from serine. Threonine is an essential amino acid, which animals cannot synthesize. In bacteria and plants, threonine is derived from aspartate.

Modules complete in this genome
- Serine biosynthesis, glycerate-3P => serine (M00020)
- Threonine biosynthesis, aspartate => homoserine => threonine (M00018)
- Betaine biosynthesis, choline => betaine (M00555)
- Glycine cleavage system (M00621)
- Ectoine degradation, ectoine => aspartate (M00919)

Related pathways
- Glycolysis / Gluconeogenesis; Citrate cycle (TCA cycle); Purine metabolism; Alanine, aspartate and glutamate metabolism; Cysteine and methionine metabolism; Valine, leucine and isoleucine biosynthesis; Lysine biosynthesis; Arginine and proline metabolism; Cyanoamino acid metabolism; D-Amino acid metabolism; Glycerophospholipid metabolism; Sphingolipid metabolism; Pyruvate metabolism; Glyoxylate and dicarboxylate metabolism; Propanoate metabolism; Methane metabolism; Porphyrin metabolism; Sulfur metabolism
